Organism: Chitinophaga parva. Proteins placed by automatic annotation (unreviewed entries).

Sub-pathway: glycine from L-serine
Step 1 of 1: glycine hydroxymethyltransferase (EC 2.1.2.1). Genes: glyA (DCC81_06015, A0A2T7BQA0)
  (6R)-5,10-methylene-5,6,7,8-tetrahydrofolate + glycine + H2O = (6S)-5,6,7,8-tetrahydrofolate + L-serine [RHEA:15481]

Pathway: glycine biosynthesis (amino-acid biosynthesis) in Chitinophaga parva.
